# Nutrient uptake > copper uptake > reduction-based uptake

Organism: Chondrus crispus
Source: MapMan bin assignment (Mercator4 X4, Ensembl Plants 39)

Nutrient uptake > copper uptake > reduction-based uptake > COPT Cu(+) transporter (1):
CHC_T00002105001

Identifier: 25.5.2
Parent bin: Nutrient uptake > copper uptake
Child terms with annotated genes: Nutrient uptake > copper uptake > reduction-based uptake > COPT Cu(+) transporter (1)
